L-histidine biosynthesis in Stappia indica

Class: Amino-acid biosynthesis. Proteins placed by automatic annotation (unreviewed entries).

Sub-pathway: L-histidine from 5-phospho-alpha-D-ribose 1-diphosphate
Step 1 of 9: ATP phosphoribosyltransferase (EC 2.4.2.17). Genes: SAMN05421512_10613 (A0A285SND2)
  1-(5-phospho-beta-D-ribosyl)-ATP + diphosphate = 5-phospho-alpha-D-ribose 1-diphosphate + ATP [RHEA:18473]
Step 2 of 9: phosphoribosyl-ATP diphosphatase (EC 3.6.1.31). Genes: hisE (SAMN05421512_103358, A0A285S717)
  1-(5-phospho-beta-D-ribosyl)-ATP + H2O = 1-(5-phospho-beta-D-ribosyl)-5'-AMP + diphosphate + H(+) [RHEA:22828]
Step 3 of 9: phosphoribosyl-AMP cyclohydrolase (EC 3.5.4.19); phosphoribosyl-ATP diphosphatase (EC 3.6.1.31). Genes: hisI (SAMN05421512_11532, A0A285TQS3)
  1-(5-phospho-beta-D-ribosyl)-5'-AMP + H2O = 1-(5-phospho-beta-D-ribosyl)-5-[(5-phospho-beta-D-ribosylamino)methylideneamino]imidazole-4-carboxamide [RHEA:20049]
  1-(5-phospho-beta-D-ribosyl)-ATP + H2O = 1-(5-phospho-beta-D-ribosyl)-5'-AMP + diphosphate + H(+) [RHEA:22828]
Step 4 of 9: 1-(5-phosphoribosyl)-5-[(5-phosphoribosylamino)methylideneamino]imidazole-4-carboxamide isomerase (EC 5.3.1.16). Genes: hisA (SAMN05421512_103360, A0A285S1J2)
  1-(5-phospho-beta-D-ribosyl)-5-[(5-phospho-beta-D-ribosylamino)methylideneamino]imidazole-4-carboxamide = 5-[(5-phospho-1-deoxy-D-ribulos-1-ylimino)methylamino]-1-(5-phospho-beta-D-ribosyl)imidazole-4-carboxamide [RHEA:15469]
Step 5 of 9: imidazole glycerol-phosphate synthase (EC 4.3.2.10). Genes: hisF (SAMN05421512_103359, A0A285S1Y0)
  5-[(5-phospho-1-deoxy-D-ribulos-1-ylimino)methylamino]-1-(5-phospho-beta-D-ribosyl)imidazole-4-carboxamide + L-glutamine = D-erythro-1-(imidazol-4-yl)glycerol 3-phosphate + 5-amino-1-(5-phospho-beta-D-ribosyl)imidazole-4-carboxamide + L-glutamate + H(+) [RHEA:24793]
Step 5 of 9: imidazole glycerol-phosphate synthase (EC 4.3.2.10); glutaminase (EC 3.5.1.2). Genes: hisH (SAMN05421512_103361, A0A285S1N1)
  5-[(5-phospho-1-deoxy-D-ribulos-1-ylimino)methylamino]-1-(5-phospho-beta-D-ribosyl)imidazole-4-carboxamide + L-glutamine = D-erythro-1-(imidazol-4-yl)glycerol 3-phosphate + 5-amino-1-(5-phospho-beta-D-ribosyl)imidazole-4-carboxamide + L-glutamate + H(+) [RHEA:24793]
  L-glutamine + H2O = L-glutamate + NH4(+) [RHEA:15889]
Step 6 of 9: imidazoleglycerol-phosphate dehydratase (EC 4.2.1.19). Genes: hisB (SAMN05421512_103363, A0A285S6L7)
  D-erythro-1-(imidazol-4-yl)glycerol 3-phosphate = 3-(imidazol-4-yl)-2-oxopropyl phosphate + H2O [RHEA:11040]
Step 7 of 9: histidinol-phosphate transaminase (EC 2.6.1.9). Genes: hisC (SAMN05421512_103154, A0A285RYP4)
  L-histidinol phosphate + 2-oxoglutarate = 3-(imidazol-4-yl)-2-oxopropyl phosphate + L-glutamate [RHEA:23744]
Step 9 of 9: histidinol dehydrogenase (EC 1.1.1.23). Genes: hisD (SAMN05421512_10873, A0A285T2M9)
  L-histidinol + 2 NAD(+) + H2O = L-histidine + 2 NADH + 3 H(+) [RHEA:20641]
